MapMan bin: External stimuli response > pathogen > effector-triggered immunity (ETI) network > EDS1-PAD4/SAG101 signalling heterodimers > component SAG101
Species: Citrus clementina
Database: MapMan bin assignment (PLAZA 5.0)
Identifier: 26.9.2.4.3
Parent bin: External stimuli response > pathogen > effector-triggered immunity (ETI) network > EDS1-PAD4/SAG101 signalling heterodimers

Genes assigned to this bin (1):
- LOC18038861 (senescence-associated carboxylesterase 101)
